MapMan bin: Protein translocation > nucleus > nucleocytoplasmic transport > GTPase (Ran)
Species: Tarenaya hassleriana
Database: MapMan bin assignment (PLAZA 5.0)
Identifier: 23.5.1.3
Parent bin: Protein translocation > nucleus > nucleocytoplasmic transport

Genes assigned to this bin (3):
- THA.LOC104811044
- THA.LOC104799654
- THA.LOC104815105
